D-ribose degradation in Rubidibacter lacunae KORDI 51-2

Class: Carbohydrate metabolism. Proteins placed by automatic annotation (unreviewed entries).

Sub-pathway: D-ribose 5-phosphate from beta-D-ribopyranose
Step 2 of 2: ribokinase (EC 2.7.1.15). Genes: rbsK (KR51_00019690, U5DNW6)
  D-ribose + ATP = D-ribose 5-phosphate + ADP + H(+) [RHEA:13697]
